Organism: Scardovia inopinata JCM 12537, genome GCF_001042695.1 (Actinomycetota); 2 of 11 orthologous groups of one pathway present.

- IlvE, Branched-chain amino acid aminotransferase (COG0115; EC 2.6.1.42): SCIP_RS05105 (WP_258190454.1, 348 aa)
- AspB, Alanine aminotransferase (COG0436; EC 2.6.1.2): SCIP_RS02460 (WP_006292942.1, 387 aa), SCIP_RS04290 (WP_081442819.1, 397 aa), SCIP_RS05755 (WP_006293659.1, 405 aa), SCIP_RS06505 (WP_040591400.1, 404 aa)
Not found in this genome: IlvA (COG1171), IlvB (COG0028), IlvH (COG0440), IlvC (COG0059), IlvD (COG0129), LeuA (COG0119), LeuC (COG0065), LeuD (COG0066), TyrB (COG1448)

Pathway or system: Isoleucine, leucine, valine biosynthesis.
